# beta-Alanine metabolism - Priestia filamentosa
KEGG pathway beo00410
Organism: Priestia filamentosa (Prokaryotes > Bacteria > Bacilli > Priestia)
Projected from a reference pathway through KEGG orthologs, so not all of it need apply to this organism.
Class: Metabolism > Metabolism of other amino acids

## Pyrimidine degradation, uracil => beta-alanine, thymine => 3-aminoisobutanoate (module M00046, complete in this genome)
1) Uracil <=> 5,6-Dihydrouracil. 5,6-Dihydrouracil + NAD+ <=> Uracil + NADH + H+ (R00977, EC 1.3.1.1). Catalysed by dihydropyrimidine dehydrogenase (NAD+) subunit PreT: BEH_19340; dihydropyrimidine dehydrogenase (NAD+) subunit PreA: BEH_19335.
2) 5,6-Dihydrouracil <=> 3-Ureidopropionate. 5,6-Dihydrouracil + H2O <=> 3-Ureidopropionate (R02269, EC 3.5.2.2). Catalysed by dihydropyrimidinase: BEH_19330.
3) 3-Ureidopropionate <=> beta-Alanine. 3-Ureidopropionate + H2O <=> beta-Alanine + CO2 + Ammonia (R00905, EC 3.5.1.6). Catalysed by beta-ureidopropionase: BEH_19345; beta-ureidopropionase / N-carbamoyl-L-amino-acid hydrolase: BEH_13360.
4) New starting compound: Thymine => (R)-5,6-Dihydrothymine. (R)-5,6-Dihydrothymine + NAD+ <=> Thymine + NADH + H+ (R11026, EC 1.3.1.1). Catalysed by dihydropyrimidine dehydrogenase (NAD+) subunit PreT: BEH_19340; dihydropyrimidine dehydrogenase (NAD+) subunit PreA: BEH_19335.
5) (R)-5,6-Dihydrothymine => (R)-3-Ureidoisobutyrate. (R)-5,6-Dihydrothymine + H2O <=> (R)-3-Ureidoisobutyrate (R03055, EC 3.5.2.2). Catalysed by dihydropyrimidinase: BEH_19330.
6) (R)-3-Ureidoisobutyrate => (R)-3-Amino-2-methylpropanoate. (R)-3-Ureidoisobutyrate + H2O <=> (R)-3-Amino-2-methylpropanoate + CO2 + Ammonia (R04666, EC 3.5.1.6). Catalysed by beta-ureidopropionase: BEH_19345; beta-ureidopropionase / N-carbamoyl-L-amino-acid hydrolase: BEH_13360.

## Further reactions
* Propenoyl-CoA <=> 3-Hydroxypropionyl-CoA. 3-Hydroxypropionyl-CoA <=> Propenoyl-CoA + H2O (R03045, EC 4.2.1.17). Catalysed by enoyl-CoA hydratase: BEH_11180.
* 3-Oxopropanoate => Acetyl-CoA. 3-Oxopropanoate + CoA + NAD+ <=> Acetyl-CoA + CO2 + NADH + H+ (R00705, EC 1.2.1.18, 1.2.1.27). Catalysed by malonate-semialdehyde dehydrogenase (acetylating) / methylmalonate-semialdehyde dehydrogenase: BEH_08235, BEH_09615.
* 3-Oxopropanoate => Acetyl-CoA. 3-Oxopropanoate + CoA + NADP+ <=> Acetyl-CoA + CO2 + NADPH + H+ (R00706, EC 1.2.1.18). Catalysed by malonate-semialdehyde dehydrogenase (acetylating) / methylmalonate-semialdehyde dehydrogenase: BEH_08235, BEH_09615.
* beta-Alanine <=> 3-Oxopropanoate. beta-Alanine + 2-Oxoglutarate <=> 3-Oxopropanoate + L-Glutamate (R00908, EC 2.6.1.19). Catalysed by 4-aminobutyrate aminotransferase: BEH_17600; 4-aminobutyrate aminotransferase / (S)-3-amino-2-methylpropionate transaminase / 5-aminovalerate transaminase: BEH_06685.
* beta-Alanine => Pantothenate. ATP + (R)-Pantoate + beta-Alanine <=> AMP + Diphosphate + Pantothenate (R02473, EC 6.3.2.1). Catalysed by pantoate--beta-alanine ligase: BEH_05440.
* 3-Aminopropanal => beta-Alanine. 3-Aminopropanal + NAD+ + H2O <=> beta-Alanine + NADH + H+ (R00904, EC 1.2.1.3). Catalysed by aldehyde dehydrogenase (NAD+): BEH_02420, BEH_03240, BEH_09470, BEH_11190, BEH_12000, BEH_13370, BEH_14660.
* 4-Aminobutyraldehyde => 4-Aminobutanoate. 4-Aminobutyraldehyde + NAD+ + H2O <=> 4-Aminobutanoate + NADH + H+ (R02549, EC 1.2.1.3). Catalysed by aldehyde dehydrogenase (NAD+): BEH_02420, BEH_03240, BEH_09470, BEH_11190, BEH_12000, BEH_13370, BEH_14660.

## Modules complete in this genome
* Pyrimidine degradation, uracil => beta-alanine, thymine => 3-aminoisobutanoate (M00046)
